Organism: Rubinisphaera brasiliensis DSM 5305. Proteins placed by automatic annotation (unreviewed entries).

Sub-pathway: 2-oxobutanoate from pyruvate
Step 1 of 3: (R)-citramalate synthase (EC 2.3.3.21). Genes: Plabr_2719 (F0SSK3)
  pyruvate + acetyl-CoA + H2O = (3R)-citramalate + CoA + H(+) [RHEA:19045]

Sub-pathway: L-isoleucine from 2-oxobutanoate
Step 1 of 4: acetolactate synthase (EC 2.2.1.6). Genes: Plabr_2340 (F0SM17), Plabr_3489 (F0SN57)
  2 pyruvate + H(+) = (2S)-2-acetolactate + CO2 [RHEA:25249]
Step 2 of 4: ketol-acid reductoisomerase (NADP(+)) (EC 1.1.1.86); ketol-acid reductoisomerase [NAD(P)(+)] (EC 1.1.1.383). Genes: ilvC (Plabr_3490, F0SN58)
  (2R)-2,3-dihydroxy-3-methylbutanoate + NADP(+) = (2S)-2-acetolactate + NADPH + H(+) [RHEA:22068]
  (2R,3R)-2,3-dihydroxy-3-methylpentanoate + NADP(+) = (S)-2-ethyl-2-hydroxy-3-oxobutanoate + NADPH + H(+) [RHEA:13493]
Step 3 of 4: dihydroxy-acid dehydratase (EC 4.2.1.9). Genes: ilvD (Plabr_0019, F0SLG8), ilvD (Plabr_3496, F0SN64)
  (2R)-2,3-dihydroxy-3-methylbutanoate = 3-methyl-2-oxobutanoate + H2O [RHEA:24809]
  (2R,3R)-2,3-dihydroxy-3-methylpentanoate = (S)-3-methyl-2-oxopentanoate + H2O [RHEA:27694]
Step 4 of 4: branched-chain-amino-acid transaminase (EC 2.6.1.42). Genes: ilvE (Plabr_2136, F0SK12)
  L-leucine + 2-oxoglutarate = 4-methyl-2-oxopentanoate + L-glutamate [RHEA:18321]
  L-valine + 2-oxoglutarate = 3-methyl-2-oxobutanoate + L-glutamate [RHEA:24813]
  L-isoleucine + 2-oxoglutarate = (S)-3-methyl-2-oxopentanoate + L-glutamate [RHEA:24801]

Pathway: L-isoleucine biosynthesis (amino-acid biosynthesis) in Rubinisphaera brasiliensis DSM 5305.
